Organism: Rikenella microfusus. Proteins placed by automatic annotation (unreviewed entries).

Sub-pathway: menaquinol from 1,4-dihydroxy-2-naphthoate
Step 2 of 2: demethylmenaquinone methyltransferase (EC 2.1.1.163). Genes: ubiE (NCTC11190_02350, A0A379MTQ4)
  a 2-demethylmenaquinol + S-adenosyl-L-methionine = a menaquinol + S-adenosyl-L-homocysteine + H(+) [RHEA:42640]

Not placed at a step:
Member: 5,8-dihydroxy-2-naphthoate synthase (EC 4.1.99.29). Genes: mqnD (NCTC11190_01933, A0A379MUY8)
  cyclic dehypoxanthinylfutalosinate = 1,4-dihydroxy-6-naphthoate + dihydroxyacetone [RHEA:33087]
Other members. Genes: NCTC11190_00418 (A0A379MP31)

Pathway: menaquinone biosynthesis (quinol/quinone metabolism) in Rikenella microfusus.
